# Cytoskeleton organisation > microtubular network > microtubule Tubulin heterodimer formation > Augmin gamma-Tubulin Ring Complex recruiting complex > component AUG7

Organism: Davidia involucrata
Source: MapMan bin assignment (PLAZA 5.0)

Genes assigned to this bin (1):
- Dinv43526

Identifier: 20.1.2.2.7
Parent bin: Cytoskeleton organisation > microtubular network > microtubule Tubulin heterodimer formation > Augmin gamma-Tubulin Ring Complex recruiting complex
